Organism: Clarias magur. Proteins placed by automatic annotation (unreviewed entries).

Other members. Genes: rfk (DAT39_002996, A0A8J4T8I1)

Pathway: FMN biosynthesis (cofactor biosynthesis) in Clarias magur.
